Organism: Mycolicibacterium parafortuitum. Proteins placed by automatic annotation (unreviewed entries).

Sub-pathway: carbamoyl phosphate from L-arginine
Step 1 of 2: arginine deiminase (EC 3.5.3.6). Genes: arcA (MPP7335_02051, A0A375YGQ6), arcA (MPP7335_05541, A0A375YRH7)
  L-arginine + H2O = L-citrulline + NH4(+) [RHEA:19597]

Pathway: L-arginine degradation via ADI pathway (amino-acid degradation) in Mycolicibacterium parafortuitum.
